S-adenosyl-L-methionine biosynthesis in Drosophila erecta

Class: Amino-acid biosynthesis. Proteins placed by automatic annotation (unreviewed entries).

Sub-pathway: S-adenosyl-L-methionine from L-methionine
Step 1 of 1: methionine adenosyltransferase (EC 2.5.1.6). Genes: Dere\GG24695 (Dere_GG24695, B3N770)
  L-methionine + ATP + H2O = S-adenosyl-L-methionine + phosphate + diphosphate [RHEA:21080]
